# Protein biosynthesis > organelle machinery > plastidial ribosome > plastidial ribosome-associated proteins > ribosome biogenesis factor (CGL20)

Organism: Solanum tuberosum
Source: MapMan bin assignment (PLAZA 5.0)

Genes assigned to this bin (1):
- LOC102602327 (histone acetyltransferase KAT6B-like)

Identifier: 17.7.2.3.5
Parent bin: Protein biosynthesis > organelle machinery > plastidial ribosome > plastidial ribosome-associated proteins
